(R)-pantothenate biosynthesis in Pseudoxanthomonas spadix BD-a59

Class: Cofactor biosynthesis. Proteins placed by automatic annotation (unreviewed entries).

Sub-pathway: (R)-pantoate from 3-methyl-2-oxobutanoate
Step 1 of 2: 3-methyl-2-oxobutanoate hydroxymethyltransferase (EC 2.1.2.11). Genes: panB (DSC_06865, G7USF2)
  (6R)-5,10-methylene-5,6,7,8-tetrahydrofolate + 3-methyl-2-oxobutanoate + H2O = 2-dehydropantoate + (6S)-5,6,7,8-tetrahydrofolate [RHEA:11824]
Step 2 of 2: 2-dehydropantoate 2-reductase (EC 1.1.1.169). Genes: DSC_00495 (G7US83), DSC_00930 (G7USX8)
  (R)-pantoate + NADP(+) = 2-dehydropantoate + NADPH + H(+) [RHEA:16233]

Sub-pathway: beta-alanine from L-aspartate
Step 1 of 1: aspartate 1-decarboxylase (EC 4.1.1.11). Genes: panD (DSC_06875, G7USF4)
  L-aspartate + H(+) = beta-alanine + CO2 [RHEA:19497]

Sub-pathway: (R)-pantothenate from (R)-pantoate and beta-alanine
Step 1 of 1: pantoate--beta-alanine ligase (AMP-forming) (EC 6.3.2.1). Genes: panC (DSC_06870, G7USF3)
  (R)-pantoate + beta-alanine + ATP = (R)-pantothenate + AMP + diphosphate + H(+) [RHEA:10912]
